Organism: Lotus japonicus
Source: MapMan bin assignment (PLAZA 5.0)

Genes assigned to this bin (2):
- Lj5g0001855
- Lj1g0021036

MapMan bin: Cell cycle organisation > mitosis and meiosis > meiotic recombination > DNA strand exchange > RPA presynaptic filament assembly factor complex > component RPA3
Identifier: 13.3.5.4.4.3
Parent bin: Cell cycle organisation > mitosis and meiosis > meiotic recombination > DNA strand exchange > RPA presynaptic filament assembly factor complex
